EMBL GEMs Cryobacterium flavum CGMCC 1 11215: Glycine and Serine Metabolism
Organism: Cryobacterium flavum CGMCC 1 11215
9 reactions and 11 genes.
The model file names no subsystems; reactions are grouped by the subsystem or pathway that their identifiers have in BiGG, VMH, KEGG or MetaCyc, so a group may be only a fragment of its pathway.

1. D-serine dehydrogenase
   NADP+ + D-Serine <-> 2-Aminomalonate semialdehyde + H+ + NADPH  (cytosol)
   Genes: WP_092340574.1

2. L-serine dehydrogenase, EC 1.1.1.276
   NADP+ + L-Serine <-> 2-Aminomalonate semialdehyde + H+ + NADPH  (cytosol)
   Genes: WP_092340574.1

3. Glycerate kinase, EC 2.7.1.31
   ATP + (R)-Glycerate -> D-Glycerate 2-phosphate + ADP + H+  (cytosol)
   Genes: WP_092339681.1

4. Phosphoglycerate dehydrogenase, EC 1.1.1.95
   3-Phospho-D-glycerate + NAD+ -> 3-Phosphohydroxypyruvate + H+ + NADH  (cytosol)
   Genes: WP_092338658.1 or WP_092341414.1

5. Phosphoserine transaminase, EC 2.6.1.52
   3-Phosphohydroxypyruvate + L-Glutamate -> 2-Oxoglutarate + O-Phospho-L-serine  (cytosol)
   Genes: WP_092341863.1

6. Phosphoserine phosphatase (L-serine), EC 3.1.3.3
   H2O + O-Phospho-L-serine -> Phosphate + L-Serine  (cytosol)
   Genes: WP_092340125.1

7. Glycine hydroxymethyltransferase, reversible, EC 2.1.2.1
   L-Serine + 5,6,7,8-Tetrahydrofolate <-> Glycine + H2O + 5,10-Methylenetetrahydrofolate  (cytosol)
   Genes: WP_092339508.1

8. L-serine deaminase, EC 4.3.1.19
   L-Serine -> Ammonium + Pyruvate  (cytosol)
   Genes: WP_092340628.1 or WP_092340687.1

9. L-threonine dehydrogenase, EC 1.1.1.103
   NAD+ + L-Threonine -> L-2-Amino-3-oxobutanoate + H+ + NADH  (cytosol)
   Genes: WP_092338085.1 or WP_092338799.1

Genes: WP_092340574.1, WP_092339508.1, WP_092339681.1, WP_092338658.1, WP_092341414.1, WP_092341863.1, WP_092340125.1, WP_092340628.1, WP_092340687.1, WP_092338085.1, WP_092338799.1